Protein modification > phosphorylation > protein serine/threonine phosphatase superfamily > PPP Fe-Zn-dependent phosphatase families > PP2A-class  phosphatase complexes > regulatory component B2
Oryza sativa ssp. japonica, MapMan bin assignment (PLAZA 5.0)

Identifier: 18.4.25.1.2.4
Parent bin: Protein modification > phosphorylation > protein serine/threonine phosphatase superfamily > PPP Fe-Zn-dependent phosphatase families > PP2A-class  phosphatase complexes

Genes assigned to this bin (3):
- LOC4328580 (serine/threonine protein phosphatase 2A regulatory subunit B''beta)
- LOC4337821 (probable serine/threonine-protein phosphatase 2A regulatory subunit B'' subunit TON2)
- LOC4348893 (probable serine/threonine protein phosphatase 2A regulatory subunit B''delta)
